CTP biosynthesis via de novo pathway in Thermogladius calderae 1633

Class: Pyrimidine metabolism. Proteins placed by automatic annotation (unreviewed entries).

Sub-pathway: CTP from UDP
Step 2 of 2: CTP synthase (glutamine hydrolyzing) (EC 6.3.4.2). Genes: pyrG (TCELL_0134, I3TCS1)
  UTP + L-glutamine + ATP + H2O = CTP + L-glutamate + ADP + phosphate + 2 H(+) [RHEA:26426]
  UTP + NH4(+) + ATP = CTP + ADP + phosphate + 2 H(+) [RHEA:16597]
  L-glutamine + H2O = L-glutamate + NH4(+) [RHEA:15889]
